9785 (GEMsforTrophicLevels): Formation and hydrolysis of cholesterol esters
Organism: Loxodonta africana
179 reactions and 4 genes.

1. HMR_3537
   cholesterol-ester plasma pool → 0.0001 cholesterol-ester-10,13,16,19-docosa + 0.0001 cholesterol-ester-10,13,16-docosa + 0.0001 cholesterol-ester-10-hepta + 0.0001 cholesterol-ester-11,14,17-eico + 0.0001 cholesterol-ester-11,14-eicosa + 0.0001 cholesterol-ester-11-docose + 0.0001 cholesterol-ester-11-eico + 0.0001 cholesterol-ester-12,15,18,21-tetracosa + 0.0001 cholesterol-ester-13,16,19-doco + 0.0001 cholesterol-ester-13,16-docosa + 0.0001 cholesterol-ester-13-docose + 0.0001 cholesterol-ester-13-eicose + 0.0001 cholesterol-ester-13-octade + 0.0001 cholesterol-ester-15-tetra + 0.0041 cholesterol-ester-4,7,10,13,16,19-doco + 0.0001 cholesterol-ester-4,7,10,13,16-docosa + 0.0071 cholesterol-ester-5,8,11,14,17-eico + 0.0001 cholesterol-ester-5,8,11-eico + 0.0001 cholesterol-ester-5-tetra + 0.0001 cholesterol-ester-6,9,12,15,18,21-tetra + 0.0001 cholesterol-ester-6,9,12,15,18-tetraco + 0.0001 cholesterol-ester-6,9,12,15-octa + 0.0001 cholesterol-ester-6,9-octa + 0.0001 cholesterol-ester-7,10,13,16,19-docosa + 0.0001 cholesterol-ester-7,10,13,16-docosa + 0.0406 cholesterol-ester-7-hexa + 0.0001 cholesterol-ester-7-octade + 0.0001 cholesterol-ester-7-tetrade + 0.0001 cholesterol-ester-8,11,14,17-eico + 0.0001 cholesterol-ester-8,11-eico + 0.0001 cholesterol-ester-9,12,15,18,21-tetra + 0.0001 cholesterol-ester-9,12,15,18-tetraco + 0.0001 cholesterol-ester-9-eicose + 0.0001 cholesterol-ester-9-heptade + 0.0001 cholesterol-ester-9-octa + 0.0001 cholesterol-ester-9-tetrade + 0.0518 cholesterol-ester-arach + 0.0001 cholesterol-ester-cis-vac + 0.005 cholesterol-ester-dihomo-gamma + 0.0001 cholesterol-ester-docosa + 0.0001 cholesterol-ester-eico + 0.0001 cholesterol-ester-gamma-lin + 0.0001 cholesterol-ester-heneico + 0.0001 cholesterol-ester-hepta + 0.0001 cholesterol-ester-hexacosa + 0.0001 cholesterol-ester-hexecose + 0.0001 cholesterol-ester-laur + 0.5254 cholesterol-ester-lin + 0.0061 cholesterol-ester-linolen + 0.0081 cholesterol-ester-myrist + 0.0001 cholesterol-ester-nanode + 0.1958 cholesterol-ester-ol + 0.138 cholesterol-ester-palm + 0.0001 cholesterol-ester-palmn + 0.0001 cholesterol-ester-penta + 0.0132 cholesterol-ester-stea + 0.0001 cholesterol-ester-tetraco + 0.0001 cholesterol-ester-trico + 0.0001 cholesterol-ester-tridec  (lysosome)

2. HMR_3584, EC 3.1.1.13
   cholesterol-ester-10,13,16,19-docosa + H2O → 10,13,16,19-docosatetraenoic acid + cholesterol + H+  (lysosome)
   Genes: LIPA or CEL

3. HMR_3596, EC 3.1.1.13
   cholesterol-ester-10,13,16-docosa + H2O → 10,13,16-docosatriynoic acid + cholesterol + H+  (lysosome)
   Genes: LIPA or CEL

4. HMR_3549, EC 3.1.1.13
   cholesterol-ester-10-hepta + H2O → (10Z)-heptadecenoic acid + cholesterol + H+  (lysosome)
   Genes: LIPA or CEL

5. HMR_3582, EC 3.1.1.13
   cholesterol-ester-11,14,17-eico + H2O → (11Z,14Z,17Z)-eicosatrienoic acid + cholesterol + H+  (lysosome)
   Genes: LIPA or CEL

6. HMR_3594, EC 3.1.1.13
   cholesterol-ester-11,14-eicosa + H2O → (11Z,14Z)-eicosadienoic acid + cholesterol + H+  (lysosome)
   Genes: LIPA or CEL

7. HMR_3568, EC 3.1.1.13
   cholesterol-ester-11-docose + H2O → cholesterol + cis-cetoleic acid + H+  (lysosome)
   Genes: LIPA or CEL

8. HMR_3561, EC 3.1.1.13
   cholesterol-ester-11-eico + H2O → cholesterol + cis-gondoic acid + H+  (lysosome)
   Genes: LIPA or CEL

9. HMR_3585, EC 3.1.1.13
   cholesterol-ester-12,15,18,21-tetracosa + H2O → 12,15,18,21-tetracosatetraenoic acid + cholesterol + H+  (lysosome)
   Genes: LIPA or CEL

10. HMR_3583, EC 3.1.1.13
   cholesterol-ester-13,16,19-doco + H2O → 13,16,19-docosatrienoic acid + cholesterol + H+  (lysosome)
   Genes: LIPA or CEL

11. HMR_3595, EC 3.1.1.13
   cholesterol-ester-13,16-docosa + H2O → (13Z,16Z)-docosadienoic acid + cholesterol + H+  (lysosome)
   Genes: LIPA or CEL

12. HMR_3567, EC 3.1.1.13
   cholesterol-ester-13-docose + H2O → cholesterol + cis-erucic acid + H+  (lysosome)
   Genes: LIPA or CEL

13. HMR_3560, EC 3.1.1.13
   cholesterol-ester-13-eicose + H2O → (13Z)-eicosenoic acid + cholesterol + H+  (lysosome)
   Genes: LIPA or CEL

14. HMR_3553, EC 3.1.1.13
   cholesterol-ester-13-octade + H2O → (13Z)-octadecenoic acid + cholesterol + H+  (lysosome)
   Genes: LIPA or CEL

15. HMR_3571, EC 3.1.1.13
   cholesterol-ester-15-tetra + H2O → cholesterol + H+ + nervonic acid  (lysosome)
   Genes: LIPA or CEL

16. HMR_3581, EC 3.1.1.13
   cholesterol-ester-4,7,10,13,16,19-doco + H2O → cholesterol + DHA + H+  (lysosome)
   Genes: LIPA or CEL

17. HMR_3593, EC 3.1.1.13
   cholesterol-ester-4,7,10,13,16-docosa + H2O → (4Z,7Z,10Z,13Z,16Z)-DPA + cholesterol + H+  (lysosome)
   Genes: LIPA or CEL

18. HMR_3577, EC 3.1.1.13
   cholesterol-ester-5,8,11,14,17-eico + H2O → cholesterol + EPA + H+  (lysosome)
   Genes: LIPA or CEL

19. HMR_3564, EC 3.1.1.13
   cholesterol-ester-5,8,11-eico + H2O → cholesterol + H+ + mead acid  (lysosome)
   Genes: LIPA or CEL

20. HMR_3543, EC 3.1.1.13
   cholesterol-ester-5-tetra + H2O → cholesterol + H+ + physeteric acid  (lysosome)
   Genes: LIPA or CEL

21. HMR_3580, EC 3.1.1.13
   cholesterol-ester-6,9,12,15,18,21-tetra + H2O → (6Z,9Z,12Z,15Z,18Z,21Z)-THA + cholesterol + H+  (lysosome)
   Genes: LIPA or CEL

22. HMR_3592, EC 3.1.1.13
   cholesterol-ester-6,9,12,15,18-tetraco + H2O → (6Z,9Z,12Z,15Z,18Z)-TPA + cholesterol + H+  (lysosome)
   Genes: LIPA or CEL

23. HMR_3575, EC 3.1.1.13
   cholesterol-ester-6,9,12,15-octa + H2O → cholesterol + H+ + stearidonic acid  (lysosome)
   Genes: LIPA or CEL

24. HMR_3557, EC 3.1.1.13
   cholesterol-ester-6,9-octa + H2O → (6Z,9Z)-octadecadienoic acid + cholesterol + H+  (lysosome)
   Genes: LIPA or CEL

25. HMR_3578, EC 3.1.1.13
   cholesterol-ester-7,10,13,16,19-docosa + H2O → cholesterol + DPA + H+  (lysosome)
   Genes: LIPA or CEL

26. HMR_3590, EC 3.1.1.13
   cholesterol-ester-7,10,13,16-docosa + H2O → adrenic acid + cholesterol + H+  (lysosome)
   Genes: LIPA or CEL

27. HMR_3546, EC 3.1.1.13
   cholesterol-ester-7-hexa + H2O → 7-palmitoleic acid + cholesterol + H+  (lysosome)
   Genes: LIPA or CEL

28. HMR_3556, EC 3.1.1.13
   cholesterol-ester-7-octade + H2O → (7Z)-octadecenoic acid + cholesterol + H+  (lysosome)
   Genes: LIPA or CEL

29. HMR_3542, EC 3.1.1.13
   cholesterol-ester-7-tetrade + H2O → (7Z)-tetradecenoic acid + cholesterol + H+  (lysosome)
   Genes: LIPA or CEL

30. HMR_3576, EC 3.1.1.13
   cholesterol-ester-8,11,14,17-eico + H2O → cholesterol + H+ + omega-3-arachidonic acid  (lysosome)
   Genes: LIPA or CEL

31. HMR_3563, EC 3.1.1.13
   cholesterol-ester-8,11-eico + H2O → 8,11-eicosadienoic acid + cholesterol + H+  (lysosome)
   Genes: LIPA or CEL

32. HMR_3579, EC 3.1.1.13
   cholesterol-ester-9,12,15,18,21-tetra + H2O → (9Z,12Z,15Z,18Z,21Z)-TPA + cholesterol + H+  (lysosome)
   Genes: LIPA or CEL

33. HMR_3591, EC 3.1.1.13
   cholesterol-ester-9,12,15,18-tetraco + H2O → (9Z,12Z,15Z,18Z)-TTA + cholesterol + H+  (lysosome)
   Genes: LIPA or CEL

34. HMR_3562, EC 3.1.1.13
   cholesterol-ester-9-eicose + H2O → 9-eicosenoic acid + cholesterol + H+  (lysosome)
   Genes: LIPA or CEL

35. HMR_3550, EC 3.1.1.13
   cholesterol-ester-9-heptade + H2O → 9-heptadecylenic acid + cholesterol + H+  (lysosome)
   Genes: LIPA or CEL

36. HMR_3555, EC 3.1.1.13
   cholesterol-ester-9-octa + H2O → cholesterol + elaidate + H+  (lysosome)
   Genes: LIPA or CEL

37. HMR_3541, EC 3.1.1.13
   cholesterol-ester-9-tetrade + H2O → (9E)-tetradecenoic acid + cholesterol + H+  (lysosome)
   Genes: LIPA or CEL

38. HMR_3589, EC 3.1.1.13
   cholesterol-ester-arach + H2O → arachidonate + cholesterol + H+  (lysosome)
   Genes: LIPA or CEL
   Evidence: PMID 11230747, 8112342

39. HMR_3554, EC 3.1.1.13
   cholesterol-ester-cis-vac + H2O → cholesterol + cis-vaccenic acid + H+  (lysosome)
   Genes: LIPA or CEL

40. HMR_3588, EC 3.1.1.13
   cholesterol-ester-dihomo-gamma + H2O → cholesterol + dihomo-gamma-linolenate + H+  (lysosome)
   Genes: LIPA or CEL

41. HMR_3566, EC 3.1.1.13
   cholesterol-ester-docosa + H2O → behenic acid + cholesterol + H+  (lysosome)
   Genes: LIPA or CEL

42. HMR_3559, EC 3.1.1.13
   cholesterol-ester-eico + H2O → cholesterol + eicosanoate + H+  (lysosome)
   Genes: LIPA or CEL

43. HMR_3587, EC 3.1.1.13
   cholesterol-ester-gamma-lin + H2O → cholesterol + gamma-linolenate + H+  (lysosome)
   Genes: LIPA or CEL

44. HMR_3565, EC 3.1.1.13
   cholesterol-ester-heneico + H2O → cholesterol + H+ + henicosanoic acid  (lysosome)
   Genes: LIPA or CEL

45. HMR_3548, EC 3.1.1.13
   cholesterol-ester-hepta + H2O → cholesterol + H+ + margaric acid  (lysosome)
   Genes: LIPA or CEL

46. HMR_3572, EC 3.1.1.13
   cholesterol-ester-hexacosa + H2O → cerotic acid + cholesterol + H+  (lysosome)
   Genes: LIPA or CEL

47. HMR_3573, EC 3.1.1.13
   cholesterol-ester-hexecose + H2O → cholesterol + H+ + ximenic acid  (lysosome)
   Genes: LIPA or CEL

48. HMR_3538, EC 3.1.1.13
   cholesterol-ester-laur + H2O → cholesterol + H+ + lauric acid  (lysosome)
   Genes: LIPA or CEL

49. HMR_3586, EC 3.1.1.13
   cholesterol-ester-lin + H2O → cholesterol + H+ + linoleate  (lysosome)
   Genes: LIPA or CEL
   Evidence: PMID 11230747, 8112342

50. HMR_3574, EC 3.1.1.13
   cholesterol-ester-linolen + H2O → cholesterol + H+ + linolenate  (lysosome)
   Genes: LIPA or CEL

51. HMR_3540, EC 3.1.1.13
   cholesterol-ester-myrist + H2O → cholesterol + H+ + myristic acid  (lysosome)
   Genes: LIPA or CEL

52. HMR_3622
   cholesterol-ester plasma pool ⇌ 0.0001 cholesterol-ester-10,13,16,19-docosa + 0.0001 cholesterol-ester-10,13,16-docosa + 0.0001 cholesterol-ester-10-hepta + 0.0001 cholesterol-ester-11,14,17-eico + 0.0001 cholesterol-ester-11,14-eicosa + 0.0001 cholesterol-ester-11-docose + 0.0001 cholesterol-ester-11-eico + 0.0001 cholesterol-ester-12,15,18,21-tetracosa + 0.0001 cholesterol-ester-13,16,19-doco + 0.0001 cholesterol-ester-13,16-docosa + 0.0001 cholesterol-ester-13-docose + 0.0001 cholesterol-ester-13-eicose + 0.0001 cholesterol-ester-13-octade + 0.0001 cholesterol-ester-15-tetra + 0.0041 cholesterol-ester-4,7,10,13,16,19-doco + 0.0001 cholesterol-ester-4,7,10,13,16-docosa + 0.0071 cholesterol-ester-5,8,11,14,17-eico + 0.0001 cholesterol-ester-5,8,11-eico + 0.0001 cholesterol-ester-5-tetra + 0.0001 cholesterol-ester-6,9,12,15,18,21-tetra + 0.0001 cholesterol-ester-6,9,12,15,18-tetraco + 0.0001 cholesterol-ester-6,9,12,15-octa + 0.0001 cholesterol-ester-6,9-octa + 0.0001 cholesterol-ester-7,10,13,16,19-docosa + 0.0001 cholesterol-ester-7,10,13,16-docosa + 0.0406 cholesterol-ester-7-hexa + 0.0001 cholesterol-ester-7-octade + 0.0001 cholesterol-ester-7-tetrade + 0.0001 cholesterol-ester-8,11,14,17-eico + 0.0001 cholesterol-ester-8,11-eico + 0.0001 cholesterol-ester-9,12,15,18,21-tetra + 0.0001 cholesterol-ester-9,12,15,18-tetraco + 0.0001 cholesterol-ester-9-eicose + 0.0001 cholesterol-ester-9-heptade + 0.0001 cholesterol-ester-9-octa + 0.0001 cholesterol-ester-9-tetrade + 0.0518 cholesterol-ester-arach + 0.0001 cholesterol-ester-cis-vac + 0.005 cholesterol-ester-dihomo-gamma + 0.0001 cholesterol-ester-docosa + 0.0001 cholesterol-ester-eico + 0.0001 cholesterol-ester-gamma-lin + 0.0001 cholesterol-ester-heneico + 0.0001 cholesterol-ester-hepta + 0.0001 cholesterol-ester-hexacosa + 0.0001 cholesterol-ester-hexecose + 0.0001 cholesterol-ester-laur + 0.5254 cholesterol-ester-lin + 0.0061 cholesterol-ester-linolen + 0.0081 cholesterol-ester-myrist + 0.0001 cholesterol-ester-nanode + 0.1958 cholesterol-ester-ol + 0.138 cholesterol-ester-palm + 0.0001 cholesterol-ester-palmn + 0.0001 cholesterol-ester-penta + 0.0132 cholesterol-ester-stea + 0.0001 cholesterol-ester-tetraco + 0.0001 cholesterol-ester-trico + 0.0001 cholesterol-ester-tridec  (endoplasmic reticulum)

53. HMR_3730, EC 3.1.1.13
   cholesterol-ester-10,13,16,19-docosa + H2O → 10,13,16,19-docosatetraenoic acid + cholesterol + H+  (endoplasmic reticulum)
   Genes: LIPA or CEL

54. Acyl Coenzyme A:Cholesterol O-Acyltransferase, EC 2.3.1.26
   cholesterol + lauroyl-CoA → cholesterol-ester-laur + CoA  (endoplasmic reticulum)
   Genes: SOAT1 or SOAT2

55. Steryl-Ester Acylhydrolase, EC 3.1.1.13
   cholesterol-ester-laur + H2O → cholesterol + H+ + lauric acid  (endoplasmic reticulum)
   Genes: LIPA or CEL

56. Acyl Coenzyme A:Cholesterol O-Acyltransferase, EC 2.3.1.26
   cholesterol + tridecanoyl-CoA → cholesterol-ester-tridec + CoA  (endoplasmic reticulum)
   Genes: SOAT1 or SOAT2

57. Steryl-Ester Acylhydrolase, EC 3.1.1.13
   cholesterol-ester-tridec + H2O → cholesterol + H+ + tridecylic acid  (endoplasmic reticulum)
   Genes: LIPA or CEL

58. Acyl Coenzyme A:Cholesterol O-Acyltransferase, EC 2.3.1.26
   cholesterol + myristoyl-CoA → cholesterol-ester-myrist + CoA  (endoplasmic reticulum)
   Genes: SOAT1 or SOAT2

59. Steryl-Ester Acylhydrolase, EC 3.1.1.13
   cholesterol-ester-myrist + H2O → cholesterol + H+ + myristic acid  (endoplasmic reticulum)
   Genes: LIPA or CEL

60. Acyl Coenzyme A:Cholesterol O-Acyltransferase, EC 2.3.1.26
   (9E)-tetradecenoyl-CoA + cholesterol → cholesterol-ester-9-tetrade + CoA  (endoplasmic reticulum)
   Genes: SOAT1 or SOAT2

61. Steryl-Ester Acylhydrolase, EC 3.1.1.13
   cholesterol-ester-9-tetrade + H2O → (9E)-tetradecenoic acid + cholesterol + H+  (endoplasmic reticulum)
   Genes: LIPA or CEL

62. Acyl Coenzyme A:Cholesterol O-Acyltransferase, EC 2.3.1.26
   (7Z)-tetradecenoyl-CoA + cholesterol → cholesterol-ester-7-tetrade + CoA  (endoplasmic reticulum)
   Genes: SOAT1 or SOAT2

63. Steryl-Ester Acylhydrolase, EC 3.1.1.13
   cholesterol-ester-7-tetrade + H2O → (7Z)-tetradecenoic acid + cholesterol + H+  (endoplasmic reticulum)
   Genes: LIPA or CEL

64. Acyl Coenzyme A:Cholesterol O-Acyltransferase, EC 2.3.1.26
   5-tetradecenoyl-CoA + cholesterol → cholesterol-ester-5-tetra + CoA  (endoplasmic reticulum)
   Genes: SOAT1 or SOAT2

65. Steryl-Ester Acylhydrolase, EC 3.1.1.13
   cholesterol-ester-5-tetra + H2O → cholesterol + H+ + physeteric acid  (endoplasmic reticulum)
   Genes: LIPA or CEL

66. Acyl Coenzyme A:Cholesterol O-Acyltransferase, EC 2.3.1.26
   cholesterol + pentadecanoyl-CoA → cholesterol-ester-penta + CoA  (endoplasmic reticulum)
   Genes: SOAT1 or SOAT2

67. Steryl-Ester Acylhydrolase, EC 3.1.1.13
   cholesterol-ester-penta + H2O → cholesterol + H+ + pentadecylic acid  (endoplasmic reticulum)
   Genes: LIPA or CEL

68. HMR_3632, EC 2.3.1.26
   cholesterol + palmitoyl-CoA → cholesterol-ester-palm + CoA  (endoplasmic reticulum)
   Genes: SOAT1 or SOAT2
   Evidence: PMID 2760547, 7822296, 9242919

69. HMR_3691, EC 3.1.1.13
   cholesterol-ester-palm + H2O → cholesterol + H+ + palmitate  (endoplasmic reticulum)
   Genes: LIPA or CEL
   Evidence: PMID 11230747, 8112342

70. Acyl Coenzyme A:Cholesterol O-Acyltransferase, EC 2.3.1.26
   7-hexadecenoyl-CoA + cholesterol → cholesterol-ester-7-hexa + CoA  (endoplasmic reticulum)
   Genes: SOAT1 or SOAT2

71. Steryl-Ester Acylhydrolase, EC 3.1.1.13
   cholesterol-ester-7-hexa + H2O → 7-palmitoleic acid + cholesterol + H+  (endoplasmic reticulum)
   Genes: LIPA or CEL

72. HMR_3634, EC 2.3.1.26
   cholesterol + palmitoleoyl-CoA → cholesterol-ester-palmn + CoA  (endoplasmic reticulum)
   Genes: SOAT1 or SOAT2
   Evidence: PMID 2760547, 7822296, 9242919

73. HMR_3693, EC 3.1.1.13
   cholesterol-ester-palmn + H2O → cholesterol + H+ + palmitolate  (endoplasmic reticulum)
   Genes: LIPA or CEL
   Evidence: PMID 11230747, 8112342

74. Acyl Coenzyme A:Cholesterol O-Acyltransferase, EC 2.3.1.26
   cholesterol + heptadecanoyl-CoA → cholesterol-ester-hepta + CoA  (endoplasmic reticulum)
   Genes: SOAT1 or SOAT2

75. Steryl-Ester Acylhydrolase, EC 3.1.1.13
   cholesterol-ester-hepta + H2O → cholesterol + H+ + margaric acid  (endoplasmic reticulum)
   Genes: LIPA or CEL

76. Acyl Coenzyme A:Cholesterol O-Acyltransferase, EC 2.3.1.26
   (10Z)-heptadecenoyl-CoA + cholesterol → cholesterol-ester-10-hepta + CoA  (endoplasmic reticulum)
   Genes: SOAT1 or SOAT2

77. Steryl-Ester Acylhydrolase, EC 3.1.1.13
   cholesterol-ester-10-hepta + H2O → (10Z)-heptadecenoic acid + cholesterol + H+  (endoplasmic reticulum)
   Genes: LIPA or CEL

78. Acyl Coenzyme A:Cholesterol O-Acyltransferase, EC 2.3.1.26
   9-heptadecenoyl-CoA + cholesterol → cholesterol-ester-9-heptade + CoA  (endoplasmic reticulum)
   Genes: SOAT1 or SOAT2

79. Steryl-Ester Acylhydrolase, EC 3.1.1.13
   cholesterol-ester-9-heptade + H2O → 9-heptadecylenic acid + cholesterol + H+  (endoplasmic reticulum)
   Genes: LIPA or CEL

80. HMR_3638, EC 2.3.1.26
   cholesterol + stearoyl-CoA → cholesterol-ester-stea + CoA  (endoplasmic reticulum)
   Genes: SOAT1 or SOAT2
   Evidence: PMID 2760547, 7822296, 9242919

81. HMR_3697, EC 3.1.1.13
   cholesterol-ester-stea + H2O → cholesterol + H+ + stearate  (endoplasmic reticulum)
   Genes: LIPA or CEL
   Evidence: PMID 11230747, 8112342

82. Acyl Coenzyme A:Cholesterol O-Acyltransferase, EC 2.3.1.26
   (13Z)-octadecenoyl-CoA + cholesterol → cholesterol-ester-13-octade + CoA  (endoplasmic reticulum)
   Genes: SOAT1 or SOAT2

83. Steryl-Ester Acylhydrolase, EC 3.1.1.13
   cholesterol-ester-13-octade + H2O → (13Z)-octadecenoic acid + cholesterol + H+  (endoplasmic reticulum)
   Genes: LIPA or CEL

84. Acyl Coenzyme A:Cholesterol O-Acyltransferase, EC 2.3.1.26
   cholesterol + cis-vaccenoyl-CoA → cholesterol-ester-cis-vac + CoA  (endoplasmic reticulum)
   Genes: SOAT1 or SOAT2

85. Steryl-Ester Acylhydrolase, EC 3.1.1.13
   cholesterol-ester-cis-vac + H2O → cholesterol + cis-vaccenic acid + H+  (endoplasmic reticulum)
   Genes: LIPA or CEL

86. HMR_3641, EC 2.3.1.26
   cholesterol + oleoyl-CoA → cholesterol-ester-ol + CoA  (endoplasmic reticulum)
   Genes: SOAT1 or SOAT2
   Evidence: PMID 2760547, 7822296, 9242919

87. HMR_3700, EC 3.1.1.13
   cholesterol-ester-ol + H2O → cholesterol + H+ + oleate  (endoplasmic reticulum)
   Genes: LIPA or CEL
   Evidence: PMID 11230747, 8112342

88. Acyl Coenzyme A:Cholesterol O-Acyltransferase, EC 2.3.1.26
   (9E)-octadecenoyl-CoA + cholesterol → cholesterol-ester-9-octa + CoA  (endoplasmic reticulum)
   Genes: SOAT1 or SOAT2

89. Steryl-Ester Acylhydrolase, EC 3.1.1.13
   cholesterol-ester-9-octa + H2O → cholesterol + elaidate + H+  (endoplasmic reticulum)
   Genes: LIPA or CEL

90. HMR_3643, EC 2.3.1.26
   (7Z)-octadecenoyl-CoA + cholesterol → cholesterol-ester-7-octade + CoA  (endoplasmic reticulum)
   Genes: SOAT1 or SOAT2

91. HMR_3702, EC 3.1.1.13
   cholesterol-ester-7-octade + H2O → (7Z)-octadecenoic acid + cholesterol + H+  (endoplasmic reticulum)
   Genes: LIPA or CEL

92. Acyl Coenzyme A:Cholesterol O-Acyltransferase, EC 2.3.1.26
   (6Z,9Z)-octadecadienoyl-CoA + cholesterol → cholesterol-ester-6,9-octa + CoA  (endoplasmic reticulum)
   Genes: SOAT1 or SOAT2

93. Steryl-Ester Acylhydrolase, EC 3.1.1.13
   cholesterol-ester-6,9-octa + H2O → (6Z,9Z)-octadecadienoic acid + cholesterol + H+  (endoplasmic reticulum)
   Genes: LIPA or CEL

94. Acyl Coenzyme A:Cholesterol O-Acyltransferase, EC 2.3.1.26
   cholesterol + nonadecanoyl-CoA → cholesterol-ester-nanode + CoA  (endoplasmic reticulum)
   Genes: SOAT1 or SOAT2

95. Steryl-Ester Acylhydrolase, EC 3.1.1.13
   cholesterol-ester-nanode + H2O → cholesterol + H+ + nonadecylic acid  (endoplasmic reticulum)
   Genes: LIPA or CEL

96. Acyl Coenzyme A:Cholesterol O-Acyltransferase, EC 2.3.1.26
   cholesterol + eicosanoyl-CoA → cholesterol-ester-eico + CoA  (endoplasmic reticulum)
   Genes: SOAT1 or SOAT2

97. Steryl-Ester Acylhydrolase, EC 3.1.1.13
   cholesterol-ester-eico + H2O → cholesterol + eicosanoate + H+  (endoplasmic reticulum)
   Genes: LIPA or CEL

98. Acyl Coenzyme A:Cholesterol O-Acyltransferase, EC 2.3.1.26
   (13Z)-eicosenoyl-CoA + cholesterol → cholesterol-ester-13-eicose + CoA  (endoplasmic reticulum)
   Genes: SOAT1 or SOAT2

99. Steryl-Ester Acylhydrolase, EC 3.1.1.13
   cholesterol-ester-13-eicose + H2O → (13Z)-eicosenoic acid + cholesterol + H+  (endoplasmic reticulum)
   Genes: LIPA or CEL

100. Acyl Coenzyme A:Cholesterol O-Acyltransferase, EC 2.3.1.26
   (11Z)-eicosenoyl-CoA + cholesterol → cholesterol-ester-11-eico + CoA  (endoplasmic reticulum)
   Genes: SOAT1 or SOAT2

101. Steryl-Ester Acylhydrolase, EC 3.1.1.13
   cholesterol-ester-11-eico + H2O → cholesterol + cis-gondoic acid + H+  (endoplasmic reticulum)
   Genes: LIPA or CEL

102. Acyl Coenzyme A:Cholesterol O-Acyltransferase, EC 2.3.1.26
   9-eicosenoyl-CoA + cholesterol → cholesterol-ester-9-eicose + CoA  (endoplasmic reticulum)
   Genes: SOAT1 or SOAT2

103. Steryl-Ester Acylhydrolase, EC 3.1.1.13
   cholesterol-ester-9-eicose + H2O → 9-eicosenoic acid + cholesterol + H+  (endoplasmic reticulum)
   Genes: LIPA or CEL

104. Acyl Coenzyme A:Cholesterol O-Acyltransferase, EC 2.3.1.26
   (8Z,11Z)-eicosadienoyl-CoA + cholesterol → cholesterol-ester-8,11-eico + CoA  (endoplasmic reticulum)
   Genes: SOAT1 or SOAT2

105. Steryl-Ester Acylhydrolase, EC 3.1.1.13
   cholesterol-ester-8,11-eico + H2O → 8,11-eicosadienoic acid + cholesterol + H+  (endoplasmic reticulum)
   Genes: LIPA or CEL

106. Acyl Coenzyme A:Cholesterol O-Acyltransferase, EC 2.3.1.26
   (5Z,8Z,11Z)-eicosatrienoyl-CoA + cholesterol → cholesterol-ester-5,8,11-eico + CoA  (endoplasmic reticulum)
   Genes: SOAT1 or SOAT2

107. Steryl-Ester Acylhydrolase, EC 3.1.1.13
   cholesterol-ester-5,8,11-eico + H2O → cholesterol + H+ + mead acid  (endoplasmic reticulum)
   Genes: LIPA or CEL

108. Acyl Coenzyme A:Cholesterol O-Acyltransferase, EC 2.3.1.26
   cholesterol + heneicosanoyl-CoA → cholesterol-ester-heneico + CoA  (endoplasmic reticulum)
   Genes: SOAT1 or SOAT2

109. Steryl-Ester Acylhydrolase, EC 3.1.1.13
   cholesterol-ester-heneico + H2O → cholesterol + H+ + henicosanoic acid  (endoplasmic reticulum)
   Genes: LIPA or CEL

110. Acyl Coenzyme A:Cholesterol O-Acyltransferase, EC 2.3.1.26
   cholesterol + docosanoyl-CoA → cholesterol-ester-docosa + CoA  (endoplasmic reticulum)
   Genes: SOAT1 or SOAT2

111. Steryl-Ester Acylhydrolase, EC 3.1.1.13
   cholesterol-ester-docosa + H2O → behenic acid + cholesterol + H+  (endoplasmic reticulum)
   Genes: LIPA or CEL

112. Acyl Coenzyme A:Cholesterol O-Acyltransferase, EC 2.3.1.26
   (13Z)-docosenoyl-CoA + cholesterol → cholesterol-ester-13-docose + CoA  (endoplasmic reticulum)
   Genes: SOAT1 or SOAT2

113. Steryl-Ester Acylhydrolase, EC 3.1.1.13
   cholesterol-ester-13-docose + H2O → cholesterol + cis-erucic acid + H+  (endoplasmic reticulum)
   Genes: LIPA or CEL

114. Acyl Coenzyme A:Cholesterol O-Acyltransferase, EC 2.3.1.26
   (11Z)-docosenoyl-CoA + cholesterol → cholesterol-ester-11-docose + CoA  (endoplasmic reticulum)
   Genes: SOAT1 or SOAT2

115. Steryl-Ester Acylhydrolase, EC 3.1.1.13
   cholesterol-ester-11-docose + H2O → cholesterol + cis-cetoleic acid + H+  (endoplasmic reticulum)
   Genes: LIPA or CEL

116. Acyl Coenzyme A:Cholesterol O-Acyltransferase, EC 2.3.1.26
   cholesterol + tricosanoyl-CoA → cholesterol-ester-trico + CoA  (endoplasmic reticulum)
   Genes: SOAT1 or SOAT2

117. Steryl-Ester Acylhydrolase, EC 3.1.1.13
   cholesterol-ester-trico + H2O → cholesterol + H+ + tricosanoic acid  (endoplasmic reticulum)
   Genes: LIPA or CEL

118. Acyl Coenzyme A:Cholesterol O-Acyltransferase, EC 2.3.1.26
   cholesterol + tetracosanoyl-CoA → cholesterol-ester-tetraco + CoA  (endoplasmic reticulum)
   Genes: SOAT1 or SOAT2

119. Steryl-Ester Acylhydrolase, EC 3.1.1.13
   cholesterol-ester-tetraco + H2O → cholesterol + H+ + lignocerate  (endoplasmic reticulum)
   Genes: LIPA or CEL

120. Acyl Coenzyme A:Cholesterol O-Acyltransferase, EC 2.3.1.26
   (15Z)-tetracosenoyl-CoA + cholesterol → cholesterol-ester-15-tetra + CoA  (endoplasmic reticulum)
   Genes: SOAT1 or SOAT2

121. Steryl-Ester Acylhydrolase, EC 3.1.1.13
   cholesterol-ester-15-tetra + H2O → cholesterol + H+ + nervonic acid  (endoplasmic reticulum)
   Genes: LIPA or CEL

122. Acyl Coenzyme A:Cholesterol O-Acyltransferase, EC 2.3.1.26
   cholesterol + hexacosanoyl-CoA → cholesterol-ester-hexacosa + CoA  (endoplasmic reticulum)
   Genes: SOAT1 or SOAT2

123. Steryl-Ester Acylhydrolase, EC 3.1.1.13
   cholesterol-ester-hexacosa + H2O → cerotic acid + cholesterol + H+  (endoplasmic reticulum)
   Genes: LIPA or CEL

124. Acyl Coenzyme A:Cholesterol O-Acyltransferase, EC 2.3.1.26
   cholesterol + hexacosenoyl-CoA → cholesterol-ester-hexecose + CoA  (endoplasmic reticulum)
   Genes: SOAT1 or SOAT2

125. Steryl-Ester Acylhydrolase, EC 3.1.1.13
   cholesterol-ester-hexecose + H2O → cholesterol + H+ + ximenic acid  (endoplasmic reticulum)
   Genes: LIPA or CEL

126. HMR_3661, EC 2.3.1.26
   cholesterol + linolenoyl-CoA → cholesterol-ester-linolen + CoA  (endoplasmic reticulum)
   Genes: SOAT1 or SOAT2
   Evidence: PMID 2760547, 7822296, 9242919

127. HMR_3720, EC 3.1.1.13
   cholesterol-ester-linolen + H2O → cholesterol + H+ + linolenate  (endoplasmic reticulum)
   Genes: LIPA or CEL
   Evidence: PMID 11230747, 8112342

128. Acyl Coenzyme A:Cholesterol O-Acyltransferase, EC 2.3.1.26
   (6Z,9Z,12Z,15Z)-octadecatetraenoyl-CoA + cholesterol → cholesterol-ester-6,9,12,15-octa + CoA  (endoplasmic reticulum)
   Genes: SOAT1 or SOAT2

129. Steryl-Ester Acylhydrolase, EC 3.1.1.13
   cholesterol-ester-6,9,12,15-octa + H2O → cholesterol + H+ + stearidonic acid  (endoplasmic reticulum)
   Genes: LIPA or CEL

130. Acyl Coenzyme A:Cholesterol O-Acyltransferase, EC 2.3.1.26
   (8Z,11Z,14Z,17Z)-eicosatetraenoyl-CoA + cholesterol → cholesterol-ester-8,11,14,17-eico + CoA  (endoplasmic reticulum)
   Genes: SOAT1 or SOAT2

131. Steryl-Ester Acylhydrolase, EC 3.1.1.13
   cholesterol-ester-8,11,14,17-eico + H2O → cholesterol + H+ + omega-3-arachidonic acid  (endoplasmic reticulum)
   Genes: LIPA or CEL

132. Acyl Coenzyme A:Cholesterol O-Acyltransferase, EC 2.3.1.26
   (5Z,8Z,11Z,14Z,17Z)-eicosapentaenoyl-CoA + cholesterol → cholesterol-ester-5,8,11,14,17-eico + CoA  (endoplasmic reticulum)
   Genes: SOAT1 or SOAT2

133. Steryl-Ester Acylhydrolase, EC 3.1.1.13
   cholesterol-ester-5,8,11,14,17-eico + H2O → cholesterol + EPA + H+  (endoplasmic reticulum)
   Genes: LIPA or CEL

134. Acyl Coenzyme A:Cholesterol O-Acyltransferase, EC 2.3.1.26
   (7Z,10Z,13Z,16Z,19Z)-docosapentaenoyl-CoA + cholesterol → cholesterol-ester-7,10,13,16,19-docosa + CoA  (endoplasmic reticulum)
   Genes: SOAT1 or SOAT2

135. Steryl-Ester Acylhydrolase, EC 3.1.1.13
   cholesterol-ester-7,10,13,16,19-docosa + H2O → cholesterol + DPA + H+  (endoplasmic reticulum)
   Genes: LIPA or CEL

136. Acyl Coenzyme A:Cholesterol O-Acyltransferase, EC 2.3.1.26
   (9Z,12Z,15Z,18Z,21Z)-tetracosapentaenoyl-CoA + cholesterol → cholesterol-ester-9,12,15,18,21-tetra + CoA  (endoplasmic reticulum)
   Genes: SOAT1 or SOAT2

137. Steryl-Ester Acylhydrolase, EC 3.1.1.13
   cholesterol-ester-9,12,15,18,21-tetra + H2O → (9Z,12Z,15Z,18Z,21Z)-TPA + cholesterol + H+  (endoplasmic reticulum)
   Genes: LIPA or CEL

138. Acyl Coenzyme A:Cholesterol O-Acyltransferase, EC 2.3.1.26
   (6Z,9Z,12Z,15Z,18Z,21Z)-tetracosahexaenoyl-CoA + cholesterol → cholesterol-ester-6,9,12,15,18,21-tetra + CoA  (endoplasmic reticulum)
   Genes: SOAT1 or SOAT2

139. Steryl-Ester Acylhydrolase, EC 3.1.1.13
   cholesterol-ester-6,9,12,15,18,21-tetra + H2O → (6Z,9Z,12Z,15Z,18Z,21Z)-THA + cholesterol + H+  (endoplasmic reticulum)
   Genes: LIPA or CEL

140. Acyl Coenzyme A:Cholesterol O-Acyltransferase, EC 2.3.1.26
   (4Z,7Z,10Z,13Z,16Z,19Z)-docosahexaenoyl-CoA + cholesterol → cholesterol-ester-4,7,10,13,16,19-doco + CoA  (endoplasmic reticulum)
   Genes: SOAT1 or SOAT2

141. Steryl-Ester Acylhydrolase, EC 3.1.1.13
   cholesterol-ester-4,7,10,13,16,19-doco + H2O → cholesterol + DHA + H+  (endoplasmic reticulum)
   Genes: LIPA or CEL

142. Acyl Coenzyme A:Cholesterol O-Acyltransferase, EC 2.3.1.26
   (11Z,14Z,17Z)-eicosatrienoyl-CoA + cholesterol → cholesterol-ester-11,14,17-eico + CoA  (endoplasmic reticulum)
   Genes: SOAT1 or SOAT2

143. Steryl-Ester Acylhydrolase, EC 3.1.1.13
   cholesterol-ester-11,14,17-eico + H2O → (11Z,14Z,17Z)-eicosatrienoic acid + cholesterol + H+  (endoplasmic reticulum)
   Genes: LIPA or CEL

144. Acyl Coenzyme A:Cholesterol O-Acyltransferase, EC 2.3.1.26
   13,16,19-docosatrienoyl-CoA + cholesterol → cholesterol-ester-13,16,19-doco + CoA  (endoplasmic reticulum)
   Genes: SOAT1 or SOAT2

145. Steryl-Ester Acylhydrolase, EC 3.1.1.13
   cholesterol-ester-13,16,19-doco + H2O → 13,16,19-docosatrienoic acid + cholesterol + H+  (endoplasmic reticulum)
   Genes: LIPA or CEL

146. HMR_3671, EC 2.3.1.26
   10,13,16,19-docosatetraenoyl-CoA + cholesterol → cholesterol-ester-10,13,16,19-docosa + CoA  (endoplasmic reticulum)
   Genes: SOAT1 or SOAT2

147. HMR_3672, EC 2.3.1.26
   12,15,18,21-tetracosatetraenoyl-CoA + cholesterol → cholesterol-ester-12,15,18,21-tetracosa + CoA  (endoplasmic reticulum)
   Genes: SOAT1 or SOAT2

148. HMR_3731, EC 3.1.1.13
   cholesterol-ester-12,15,18,21-tetracosa + H2O → 12,15,18,21-tetracosatetraenoic acid + cholesterol + H+  (endoplasmic reticulum)
   Genes: LIPA or CEL

149. HMR_3673, EC 2.3.1.26
   cholesterol + linoleoyl-CoA → cholesterol-ester-lin + CoA  (endoplasmic reticulum)
   Genes: SOAT1 or SOAT2
   Evidence: PMID 2760547, 7822296, 9242919

150. HMR_3732, EC 3.1.1.13
   cholesterol-ester-lin + H2O → cholesterol + H+ + linoleate  (endoplasmic reticulum)
   Genes: LIPA or CEL
   Evidence: PMID 11230747, 8112342

151. HMR_3674, EC 2.3.1.26
   cholesterol + gamma-linolenoyl-CoA → cholesterol-ester-gamma-lin + CoA  (endoplasmic reticulum)
   Genes: SOAT1 or SOAT2
   Evidence: PMID 2760547, 7822296, 9242919

152. HMR_3733, EC 3.1.1.13
   cholesterol-ester-gamma-lin + H2O → cholesterol + gamma-linolenate + H+  (endoplasmic reticulum)
   Genes: LIPA or CEL
   Evidence: PMID 11230747, 8112342

153. Acyl Coenzyme A:Cholesterol O-Acyltransferase, EC 2.3.1.26
   cholesterol + dihomo-gamma-linolenoyl-CoA → cholesterol-ester-dihomo-gamma + CoA  (endoplasmic reticulum)
   Genes: SOAT1 or SOAT2

154. Steryl-Ester Acylhydrolase, EC 3.1.1.13
   cholesterol-ester-dihomo-gamma + H2O → cholesterol + dihomo-gamma-linolenate + H+  (endoplasmic reticulum)
   Genes: LIPA or CEL

155. HMR_3676, EC 2.3.1.26
   arachidonyl-CoA + cholesterol → cholesterol-ester-arach + CoA  (endoplasmic reticulum)
   Genes: SOAT1 or SOAT2
   Evidence: PMID 2760547, 7822296, 9242919

156. HMR_3735, EC 3.1.1.13
   cholesterol-ester-arach + H2O → arachidonate + cholesterol + H+  (endoplasmic reticulum)
   Genes: LIPA or CEL
   Evidence: PMID 11230747, 8112342

157. Acyl Coenzyme A:Cholesterol O-Acyltransferase, EC 2.3.1.26
   (7Z,10Z,13Z,16Z)-docosatetraenoyl-CoA + cholesterol → cholesterol-ester-7,10,13,16-docosa + CoA  (endoplasmic reticulum)
   Genes: SOAT1 or SOAT2

158. Steryl-Ester Acylhydrolase, EC 3.1.1.13
   cholesterol-ester-7,10,13,16-docosa + H2O → adrenic acid + cholesterol + H+  (endoplasmic reticulum)
   Genes: LIPA or CEL

159. Acyl Coenzyme A:Cholesterol O-Acyltransferase, EC 2.3.1.26
   (9Z,12Z,15Z,18Z)-tetracosatetraenoyl-CoA + cholesterol → cholesterol-ester-9,12,15,18-tetraco + CoA  (endoplasmic reticulum)
   Genes: SOAT1 or SOAT2

160. Steryl-Ester Acylhydrolase, EC 3.1.1.13
   cholesterol-ester-9,12,15,18-tetraco + H2O → (9Z,12Z,15Z,18Z)-TTA + cholesterol + H+  (endoplasmic reticulum)
   Genes: LIPA or CEL

161. Acyl Coenzyme A:Cholesterol O-Acyltransferase, EC 2.3.1.26
   (6Z,9Z,12Z,15Z,18Z)-tetracosapentaenoyl-CoA + cholesterol → cholesterol-ester-6,9,12,15,18-tetraco + CoA  (endoplasmic reticulum)
   Genes: SOAT1 or SOAT2

162. Steryl-Ester Acylhydrolase, EC 3.1.1.13
   cholesterol-ester-6,9,12,15,18-tetraco + H2O → (6Z,9Z,12Z,15Z,18Z)-TPA + cholesterol + H+  (endoplasmic reticulum)
   Genes: LIPA or CEL

163. Acyl Coenzyme A:Cholesterol O-Acyltransferase, EC 2.3.1.26
   (4Z,7Z,10Z,13Z,16Z)-docosapentaenoyl-CoA + cholesterol → cholesterol-ester-4,7,10,13,16-docosa + CoA  (endoplasmic reticulum)
   Genes: SOAT1 or SOAT2

164. Steryl-Ester Acylhydrolase, EC 3.1.1.13
   cholesterol-ester-4,7,10,13,16-docosa + H2O → (4Z,7Z,10Z,13Z,16Z)-DPA + cholesterol + H+  (endoplasmic reticulum)
   Genes: LIPA or CEL

165. Acyl Coenzyme A:Cholesterol O-Acyltransferase, EC 2.3.1.26
   (11Z,14Z)-eicosadienoyl-CoA + cholesterol → cholesterol-ester-11,14-eicosa + CoA  (endoplasmic reticulum)
   Genes: SOAT1 or SOAT2

166. Steryl-Ester Acylhydrolase, EC 3.1.1.13
   cholesterol-ester-11,14-eicosa + H2O → (11Z,14Z)-eicosadienoic acid + cholesterol + H+  (endoplasmic reticulum)
   Genes: LIPA or CEL

167. Acyl Coenzyme A:Cholesterol O-Acyltransferase, EC 2.3.1.26
   (13Z,16Z)-docosadienoyl-CoA + cholesterol → cholesterol-ester-13,16-docosa + CoA  (endoplasmic reticulum)
   Genes: SOAT1 or SOAT2

168. Steryl-Ester Acylhydrolase, EC 3.1.1.13
   cholesterol-ester-13,16-docosa + H2O → (13Z,16Z)-docosadienoic acid + cholesterol + H+  (endoplasmic reticulum)
   Genes: LIPA or CEL

169. HMR_3683, EC 2.3.1.26
   10,13,16-docosatrienoyl-CoA + cholesterol → cholesterol-ester-10,13,16-docosa + CoA  (endoplasmic reticulum)
   Genes: SOAT1 or SOAT2

170. HMR_3742, EC 3.1.1.13
   cholesterol-ester-10,13,16-docosa + H2O → 10,13,16-docosatriynoic acid + cholesterol + H+  (endoplasmic reticulum)
   Genes: LIPA or CEL

171. HMR_3539, EC 3.1.1.13
   cholesterol-ester-tridec + H2O → cholesterol + H+ + tridecylic acid  (lysosome)
   Genes: LIPA or CEL

172. HMR_3544, EC 3.1.1.13
   cholesterol-ester-penta + H2O → cholesterol + H+ + pentadecylic acid  (lysosome)
   Genes: LIPA or CEL

173. HMR_3545, EC 3.1.1.13
   cholesterol-ester-palm + H2O → cholesterol + H+ + palmitate  (lysosome)
   Genes: LIPA or CEL
   Evidence: PMID 11230747, 8112342

174. HMR_3547, EC 3.1.1.13
   cholesterol-ester-palmn + H2O → cholesterol + H+ + palmitolate  (lysosome)
   Genes: LIPA or CEL

175. HMR_3551, EC 3.1.1.13
   cholesterol-ester-stea + H2O → cholesterol + H+ + stearate  (lysosome)
   Genes: LIPA or CEL
   Evidence: PMID 11230747, 8112342

176. HMR_3552, EC 3.1.1.13
   cholesterol-ester-ol + H2O → cholesterol + H+ + oleate  (lysosome)
   Genes: LIPA or CEL
   Evidence: PMID 11230747, 8112342

177. HMR_3558, EC 3.1.1.13
   cholesterol-ester-nanode + H2O → cholesterol + H+ + nonadecylic acid  (lysosome)
   Genes: LIPA or CEL

178. HMR_3569, EC 3.1.1.13
   cholesterol-ester-trico + H2O → cholesterol + H+ + tricosanoic acid  (lysosome)
   Genes: LIPA or CEL

179. HMR_3570, EC 3.1.1.13
   cholesterol-ester-tetraco + H2O → cholesterol + H+ + lignocerate  (lysosome)
   Genes: LIPA or CEL

Genes: LIPA, CEL, SOAT1, SOAT2